Organism: Halorarum salinum. Proteins placed by automatic annotation (unreviewed entries).

Sub-pathway: CoA from (R)-pantothenate
Step 3 of 5: phosphopantothenoylcysteine decarboxylase (EC 4.1.1.36); phosphopantothenate--cysteine ligase (CTP) (EC 6.3.2.5). Genes: coaBC (HUG12_14680, A0A7D5LBY9)
  N-[(R)-4-phosphopantothenoyl]-L-cysteine + H(+) = (R)-4'-phosphopantetheine + CO2 [RHEA:16793]
  (R)-4'-phosphopantothenate + L-cysteine + CTP = N-[(R)-4-phosphopantothenoyl]-L-cysteine + CMP + diphosphate + H(+) [RHEA:19397]
Step 4 of 5: pantetheine-phosphate adenylyltransferase (EC 2.7.7.3). Genes: coaD (HUG12_12365, A0A7D5QBR8), coaD (HUG12_17695, A0A7D5QFH5)
  (R)-4'-phosphopantetheine + ATP + H(+) = 3'-dephospho-CoA + diphosphate [RHEA:19801]

Not placed at a step:
Member: 3-methyl-2-oxobutanoate hydroxymethyltransferase (EC 2.1.2.11). Genes: panB (HUG12_13595, A0A7D5QI46)
  (6R)-5,10-methylene-5,6,7,8-tetrahydrofolate + 3-methyl-2-oxobutanoate + H2O = 2-dehydropantoate + (6S)-5,6,7,8-tetrahydrofolate [RHEA:11824]
Member: 2-dehydropantoate 2-reductase (EC 1.1.1.169). Genes: HUG12_02875 (A0A7D5QFJ6)
  (R)-pantoate + NADP(+) = 2-dehydropantoate + NADPH + H(+) [RHEA:16233]
  (R)-pantoate + NAD(+) = 2-dehydropantoate + NADH + H(+) [RHEA:61292]
Member: aspartate 1-decarboxylase (EC 4.1.1.11). Genes: mfnA (HUG12_15070, A0A7D5QES5)
  L-aspartate + H(+) = beta-alanine + CO2 [RHEA:19497]
Member: 4-phosphopantoate--beta-alanine ligase (EC 6.3.2.36). Genes: HUG12_01305 (A0A7D5Q950)
  (R)-4-phosphopantoate + beta-alanine + ATP = (R)-4'-phosphopantothenate + AMP + diphosphate + H(+) [RHEA:27930]
Member: pantoate kinase (EC 2.7.1.169). Genes: HUG12_01310 (A0A7D5Q9Z0)
  (R)-pantoate + ATP = (R)-4-phosphopantoate + ADP + H(+) [RHEA:28246]
Member: GTP-dependent dephospho-CoA kinase (EC 2.7.1.237). Genes: HUG12_05260 (A0A7D5L967)
  3'-dephospho-CoA + GTP = GDP + CoA + H(+) [RHEA:61156]
Member: 2-dehydropantoate 2-reductase (EC 1.1.1.169). Genes: HUG12_06385 (A0A7D5QC88)
  (R)-pantoate + NAD(+) = 2-dehydropantoate + NADH + H(+) [RHEA:61292]
  (R)-pantoate + NADP(+) = 2-dehydropantoate + NADPH + H(+) [RHEA:16233]

Pathway: coenzyme A biosynthesis (cofactor biosynthesis) in Halorarum salinum.
